4-hydroxyphenylacetate degradation in Marinobacterium mangrovicola

Class: Aromatic compound metabolism. Proteins placed by automatic annotation (unreviewed entries).

Other members. Genes: CLV83_4251 (A0A4R1G7W5)
